KBase model GCF_001605965.1: Pentose phosphate pathway
Organism: Pseudomonas koreensis
19 reactions and 23 genes.
The model file names no subsystems; reactions are grouped by the subsystem or pathway that their identifiers have in BiGG, VMH, KEGG or MetaCyc, so a group may be only a fragment of its pathway.

1. beta-D-Glucose:NAD+ 1-oxoreductase, EC 1.1.1.118, 1.1.1.47
   NAD + beta-D-Glucose <-> NADH + H+ + Gluconolactone  (cytosol)
   Genes: AYO71_RS13705 and AYO71_RS12145

2. beta-D-Glucose:NADP+ 1-oxoreductase, EC 1.1.1.119, 1.1.1.47
   NADP + beta-D-Glucose <-> NADPH + H+ + Gluconolactone  (cytosol)
   Genes: AYO71_RS13705 and AYO71_RS12145

3. D-Glucono-1,5-lactone lactonohydrolase, EC 3.1.1.17
   H2O + Gluconolactone -> H+ + GLCN  (cytosol)
   Genes: AYO71_RS19120

4. D-Gluconate:(acceptor) 2-oxidoreductase, EC 1.1.99.3
   FAD + H+ + GLCN <-> 2-Dehydro-D-gluconate + FADH2  (cytosol)
   Genes: AYO71_RS03355 or AYO71_RS03360 or AYO71_RS03350

5. ATP:D-Gluconate 6-phosphotransferase, EC 2.7.1.12
   ATP + GLCN <-> ADP + H+ + 6-Phospho-D-gluconate  (cytosol)
   Genes: AYO71_RS23655

6. 6-Phospho-D-gluconate hydro-lyase(2-dehydro-3-deoxy-6-phospho-D-gluconate-forming), EC 4.2.1.12
   6-Phospho-D-gluconate -> H2O + 2-Keto-3-deoxy-6-phosphogluconate  (cytosol)
   Genes: AYO71_RS23825

7. 2-dehydro-3-deoxy-D-gluconate-6-phosphate D-glyceraldehyde-3-phosphate-lyase, EC 4.1.2.-, 4.1.2.14
   2-Keto-3-deoxy-6-phosphogluconate <-> Pyruvate + Glyceraldehyde3-phosphate  (cytosol)
   Genes: AYO71_RS23750

8. sedoheptulose-7-phosphate:D-glyceraldehyde-3-phosphate glyceronetransferase, EC 2.2.1.2
   Glyceraldehyde3-phosphate + Sedoheptulose7-phosphate <-> D-fructose-6-phosphate + D-Erythrose4-phosphate  (cytosol)
   Genes: AYO71_RS21095

9. Sedoheptulose-7-phosphate:D-glyceraldehyde-3-phosphate glycolaldehyde transferase, EC 2.2.1.1
   Glyceraldehyde3-phosphate + Sedoheptulose7-phosphate <-> ribose-5-phosphate + D-Xylulose5-phosphate  (cytosol)
   Genes: AYO71_RS28180 or AYO71_RS14480 or AYO71_RS14485

10. D-ribose-5-phosphate aldose-ketose-isomerase, EC 5.3.1.6
   ribose-5-phosphate <-> D-Ribulose5-phosphate  (cytosol)
   Genes: AYO71_RS01615

11. D-Ribulose-5-phosphate 3-epimerase, EC 5.1.3.1
   D-Ribulose5-phosphate <-> D-Xylulose5-phosphate  (cytosol)
   Genes: AYO71_RS27495

12. D-Xylulose 5-phosphate D-glyceraldehyde-3-phosphate-lyase (adding phosphate; acetyl-phosphate-forming), EC 4.1.2.22, 4.1.2.9
   Phosphate + D-Xylulose5-phosphate -> H2O + Glyceraldehyde3-phosphate + Acetylphosphate  (cytosol)
   Genes: AYO71_RS15205

13. ATP:D-ribose 5-phosphotransferase, EC 2.7.1.15
   ATP + D-Ribose <-> ADP + H+ + ribose-5-phosphate  (cytosol)
   Genes: AYO71_RS12585

14. ATP:D-ribose-5-phosphate diphosphotransferase, EC 2.7.6.1
   ATP + ribose-5-phosphate <-> AMP + H+ + PRPP  (cytosol)
   Genes: AYO71_RS25650

15. ATP:2-dehydro-3-deoxy-D-gluconate 6-phosphotransferase, EC 2.7.1.178, 2.7.1.45
   ATP + 2-keto-3-deoxygluconate <-> ADP + H+ + 2-Keto-3-deoxy-6-phosphogluconate  (cytosol)
   Genes: AYO71_RS14995

16. 6-Phospho-D-gluconate:NADP+ 2-oxidoreductase (decarboxylating), EC 1.1.1.351, 1.1.1.44
   NADP + 6-Phospho-D-gluconate -> NADPH + CO2 + D-Ribulose5-phosphate  (cytosol)
   Genes: AYO71_RS16140

17. Deoxyribokinase, EC 2.7.1.15
   ADP + H+ + deoxyribose-5-phosphate <-> ATP + Thyminose  (cytosol)
   Genes: AYO71_RS12585

18. beta-D-Glucose-6-phosphate:NADP+ 1-oxoreductase, EC 1.1.1.49
   NADP + beta-D-Glucose 6-phosphate <-> NADPH + H+ + 6-phospho-D-glucono-1-5-lactone  (cytosol)
   Genes: AYO71_RS23760 and AYO71_RS16145

19. 6-Phospho-D-glucono-1,5-lactone lactonohydrolase, EC 3.1.1.31
   H2O + 6-phospho-D-glucono-1-5-lactone -> H+ + 6-Phospho-D-gluconate  (cytosol)
   Genes: AYO71_RS23755